Threonine and Lysine Metabolism in Winogradskyella jejuensis DSM 25330
Subsystem of EMBL GEMs Winogradskyella jejuensis DSM 25330, a genome-scale metabolic model of Winogradskyella jejuensis DSM 25330. It holds 13 reactions and 12 genes.
The model file names no subsystems; reactions are grouped by the subsystem or pathway that their identifiers have in BiGG, VMH, KEGG or MetaCyc, so a group may be only a fragment of its pathway.

reaction | equation | compartment | EC | gene rule | PMID
ASPK: Aspartate kinase | L-Aspartate + ATP ⇌ 4-Phospho-L-aspartate + ADP | cytosol | 2.7.2.4 | WP_073084131.1 or WP_073086997.1 | -
ASAD: Aspartate-semialdehyde dehydrogenase | L-Aspartate 4-semialdehyde + NADP+ + Phosphate ⇌ 4-Phospho-L-aspartate + H+ + NADPH | cytosol | 1.2.1.11 | WP_073083997.1 | -
ATHRDHr: L-allo-threonine dehydrogenase | L-Allo-threonine + NADP+ ⇌ L-2-Amino-3-oxobutanoate + H+ + NADPH | cytosol | 1.1.1.381 | WP_073084200.1 | -
HSDy: Homoserine dehydrogenase (NADPH) | L-Homoserine + NADP+ ⇌ L-Aspartate 4-semialdehyde + H+ + NADPH | cytosol | 1.1.1.3 | WP_073086997.1 | -
DHDPS: Dihydrodipicolinate synthase | L-Aspartate 4-semialdehyde + Pyruvate → 2,3-Dihydrodipicolinate + H+ + 2 H2O | cytosol | - | WP_073087568.1 | -
DHDPRy: Dihydrodipicolinate reductase (NADPH) | 2,3-Dihydrodipicolinate + H+ + NADPH → NADP+ + 2,3,4,5-Tetrahydrodipicolinate | cytosol | 1.3.1.26 | WP_073081603.1 | -
THDPS: Tetrahydrodipicolinate succinylase | H2O + Succinyl-CoA + 2,3,4,5-Tetrahydrodipicolinate → CoA + N-Succinyl-2-L-amino-6-oxoheptanedioate | cytosol | 2.3.1.117 | WP_073081674.1 | -
SDPTA: Succinyldiaminopimelate transaminase | 2-Oxoglutarate + N-Succinyl-LL-2,6-diaminoheptanedioate ⇌ L-Glutamate + N-Succinyl-2-L-amino-6-oxoheptanedioate | cytosol | 2.6.1.17 | WP_073084806.1 | -
HSK: Homoserine kinase | ATP + L-Homoserine → ADP + H+ + O-Phospho-L-homoserine | cytosol | 2.7.1.39 | WP_073086999.1 | -
THRS: Threonine synthase | H2O + O-Phospho-L-homoserine → Phosphate + L-Threonine | cytosol | 4.2.3.1 | WP_073087001.1 | -
SDPDS: Succinyl-diaminopimelate desuccinylase | H2O + N-Succinyl-LL-2,6-diaminoheptanedioate → LL-2,6-Diaminoheptanedioate + Succinate | cytosol | 3.5.1.18 | - | -
DAPE: Diaminopimelate epimerase | LL-2,6-Diaminoheptanedioate ⇌ Meso-2,6-Diaminoheptanedioate | cytosol | 5.1.1.7 | WP_073087609.1 | -
DAPDC: Diaminopimelate decarboxylase | Meso-2,6-Diaminoheptanedioate + H+ → CO2 + L-Lysine | cytosol | 4.1.1.20 | WP_073081762.1 | -